EMBL GEMs Micromonospora narathiwatensis DSM 45248: Glyoxylate and dicarboxylate metabolism
Organism: Micromonospora narathiwatensis DSM 45248
3 reactions and 5 genes.
The model file names no subsystems; reactions are grouped by the subsystem or pathway that their identifiers have in BiGG, VMH, KEGG or MetaCyc, so a group may be only a fragment of its pathway.

reaction | equation | compartment | EC | gene rule | PMID
GLYCTO1: Glycolate oxidase | Glycolate + O2 → Glyoxylate + Hydrogen peroxide | cytosol | 1.1.3.15 | WP_091192193.1 or WP_091192889.1 | -
GLXO1: Glyoxylate oxidase | Glyoxylate + H2O + NAD+ → 2 H+ + NADH + Oxalate | cytosol | - | WP_091201065.1 or WP_091201352.1 | -
GLYO1: Glycine oxidase | Glycine + H2O + O2 → Glyoxylate + Hydrogen peroxide + Ammonium | cytosol | 1.4.3.19, 1.4.3.3 | WP_091195057.1 | -

Genes: WP_091201065.1, WP_091201352.1, WP_091192193.1, WP_091192889.1, WP_091195057.1